Solute transport > primary active transport > V-type ATPase complex > peripheral V1 subcomplex > subunit D
Triticum dicoccoides, MapMan bin assignment (PLAZA 5.0)

Identifier: 24.1.1.2.4
Parent bin: Solute transport > primary active transport > V-type ATPase complex > peripheral V1 subcomplex

Genes assigned to this bin (4):
TRIDC6BG026090, LOC119366126, LOC119356879, LOC119318990
